Bile acid biosynthesis in Tachuris rubrigastra

Class: Lipid metabolism. Proteins placed by automatic annotation (unreviewed entries).

Other members. Genes: Cyp7a1 (TACRUB_R00942, A0A7K4WFN7)
